L-methionine biosynthesis via de novo pathway in Marinisporobacter balticus

Class: Amino-acid biosynthesis. Proteins placed by automatic annotation (unreviewed entries).

Sub-pathway: L-homoserine from L-aspartate
Step 1 of 3: aspartate kinase (EC 2.7.2.4). Genes: EV214_1213 (A0A4R2KD71), EV214_10968 (A0A4R2KMB8), EV214_101123 (A0A4R2L705), EV214_12249 (A0A4V2SAE4)
  L-aspartate + ATP = 4-phospho-L-aspartate + ADP [RHEA:23776]
Step 2 of 3: aspartate-semialdehyde dehydrogenase (EC 1.2.1.11). Genes: asd (EV214_1214, A0A4R2KEL3), asd (EV214_12116, A0A4R2KLB2)
  L-aspartate 4-semialdehyde + phosphate + NADP(+) = 4-phospho-L-aspartate + NADPH + H(+) [RHEA:24284]
Step 3 of 3: homoserine dehydrogenase (EC 1.1.1.3). Genes: EV214_102203 (A0A4R2KXY1)
  L-homoserine + NADP(+) = L-aspartate 4-semialdehyde + NADPH + H(+) [RHEA:15761]

Sub-pathway: L-methionine from L-homocysteine (MetH route)
Step 1 of 1: methionine synthase (EC 2.1.1.13). Genes: EV214_11415 (A0A4R2KJF4)
  (6S)-5-methyl-5,6,7,8-tetrahydrofolate + L-homocysteine = (6S)-5,6,7,8-tetrahydrofolate + L-methionine [RHEA:11172]
